A KEGG organism pathway
Organism: Spiroplasma chrysopicola (Prokaryotes > Bacteria > Mycoplasmatota > Spiroplasma)
Genes are placed on KEGG's reference pathway by orthology. The organism may not use every step.

## Genes
- ssbA (SCHRY_v1c00250): single-strand DNA-binding protein [K03111]
- SCHRY_v1c03950: single-stranded DNA-binding protein [K03111]
- recO (SCHRY_v1c03270): DNA repair protein recO [K03584]
- recR (SCHRY_v1c00080): recombination protein RecR [K06187]
- recA (SCHRY_v1c04610): recombinase A [K03553]
- polA (SCHRY_v1c10040): DNA polymerase I [K02335; EC 2.7.7.7]
- ruvA (SCHRY_v1c05480): Holliday junction DNA helicase RuvA [K03550]
- ruvB (SCHRY_v1c05470): Holliday junction DNA helicase RuvB [K03551; EC 5.6.2.4]
- recD (SCHRY_v1c04020): exodeoxyribonuclease V subunit alpha [K03581; EC 3.1.11.5]
- dnaE (SCHRY_v1c07600): DNA polymerase III subunit alpha [K02337; EC 2.7.7.7]
- polC (SCHRY_v1c03250): DNA polymerase III subunit alpha (PolC) [K03763; EC 2.7.7.7]
- dnaN (SCHRY_v1c00020): DNA polymerase III subunit beta [K02338; EC 2.7.7.7]
- dnaX (SCHRY_v1c00070): DNA polymerase III subunits gamma and tau [K02343; EC 2.7.7.7]
- holA (SCHRY_v1c01130): DNA polymerase III subunit delta [K02340; EC 2.7.7.7]
- holB (SCHRY_v1c00100): DNA polymerase III subunit delta' [K02341; EC 2.7.7.7]

The pathway described above: Homologous recombination - Spiroplasma chrysopicola
KEGG pathway scr03440
Class: Genetic Information Processing > Replication and repair
